# Cytoskeleton organisation > nuclear dynamics > nuclear envelope to cytoskeleton bridging

Organism: Davidia involucrata
Source: MapMan bin assignment (PLAZA 5.0)

Cytoskeleton organisation > nuclear dynamics > nuclear envelope to cytoskeleton bridging > actin cytoskeleton connecting factor (SINE) (1):
Dinv37011

Identifier: 20.4.1
Parent bin: Cytoskeleton organisation > nuclear dynamics
Child terms with annotated genes: Cytoskeleton organisation > nuclear dynamics > nuclear envelope to cytoskeleton bridging > actin cytoskeleton connecting factor (SINE) (1)
